Organism: Vitis vinifera
Source: PlantRegMap
Method: promoter scan with the factor's binding motif, no further support

Genes with the motif in their promoter (523):
GSVIVG01000604001 GSVIVG01016746001 GSVIVG01018882001 GSVIVG01032697001 GSVIVG01033828001 GSVIVG01020118001 GSVIVG01006525001 GSVIVG01024570001 GSVIVG01033265001 GSVIVG01018972001 GSVIVG01008506001 GSVIVG01017880001 GSVIVG01013151001 GSVIVG01017294001 GSVIVG01033391001 GSVIVG01017052001 GSVIVG01016184001 GSVIVG01037487001 GSVIVG01010324001 GSVIVG01014249001 GSVIVG01037950001 GSVIVG01032336001 GSVIVG01008331001 GSVIVG01012745001 GSVIVG01017040001
GSVIVG01032221001 GSVIVG01016996001 GSVIVG01000717001 GSVIVG01017162001 GSVIVG01035819001 GSVIVG01030274001 GSVIVG01026978001 GSVIVG01023227001 GSVIVG01007827001 GSVIVG01035947001 GSVIVG01022752001 GSVIVG01018538001 GSVIVG01029263001 GSVIVG01015671001 GSVIVG01016106001 GSVIVG01005837001 GSVIVG01027752001 GSVIVG01016597001 GSVIVG01025733001 GSVIVG01008983001 GSVIVG01022408001 GSVIVG01036568001 GSVIVG01028444001 GSVIVG01018015001 GSVIVG01015052001
GSVIVG01009823001 GSVIVG01033992001 GSVIVG01032393001 GSVIVG01018189001 GSVIVG01027527001 GSVIVG01023744001 GSVIVG01016904001 GSVIVG01012887001 GSVIVG01021694001 GSVIVG01027659001 GSVIVG01018559001 GSVIVG01003934001 GSVIVG01010502001 GSVIVG01025466001 GSVIVG01014688001 GSVIVG01005192001 GSVIVG01008538001 GSVIVG01012536001 GSVIVG01011450001 GSVIVG01003464001 GSVIVG01023896001 GSVIVG01018188001 GSVIVG01016227001 GSVIVG01013824001 GSVIVG01010703001
GSVIVG01029877001 GSVIVG01031691001 GSVIVG01011170001 GSVIVG01012559001 GSVIVG01015138001 GSVIVG01026300001 GSVIVG01020592001 GSVIVG01032083001 GSVIVG01020629001 GSVIVG01031551001 GSVIVG01034555001 GSVIVG01008128001 GSVIVG01012306001 GSVIVG01022199001 GSVIVG01013569001 GSVIVG01028601001 GSVIVG01027854001 GSVIVG01035974001 GSVIVG01004104001 GSVIVG01029653001 GSVIVG01018131001 GSVIVG01026926001 GSVIVG01000936001 GSVIVG01000779001 GSVIVG01027827001
GSVIVG01021243001 GSVIVG01029664001 GSVIVG01033910001 GSVIVG01010010001 GSVIVG01017422001 GSVIVG01018870001 GSVIVG01037228001 GSVIVG01005834001 GSVIVG01022215001 GSVIVG01018563001 GSVIVG01021825001 GSVIVG01009696001 GSVIVG01021654001 GSVIVG01032642001 GSVIVG01014187001 GSVIVG01008736001 GSVIVG01027575001 GSVIVG01035541001 GSVIVG01011443001 GSVIVG01031364001 GSVIVG01011677001 GSVIVG01020074001 GSVIVG01029083001 GSVIVG01032497001 GSVIVG01023802001
GSVIVG01025060001 GSVIVG01029978001 GSVIVG01035465001 GSVIVG01019761001 GSVIVG01014069001 GSVIVG01020591001 GSVIVG01015131001 GSVIVG01021202001 GSVIVG01007944001 GSVIVG01035582001 GSVIVG01009881001 GSVIVG01000045001 GSVIVG01022694001 GSVIVG01022143001 GSVIVG01017297001 GSVIVG01025273001 GSVIVG01034995001 GSVIVG01027739001 GSVIVG01003123001 GSVIVG01025567001 GSVIVG01013702001 GSVIVG01031737001 GSVIVG01010296001 GSVIVG01030642001 GSVIVG01014239001
GSVIVG01030763001 GSVIVG01022193001 GSVIVG01017897001 GSVIVG01019731001 GSVIVG01019396001 GSVIVG01011637001 GSVIVG01014072001 GSVIVG01036487001 GSVIVG01027957001 GSVIVG01007921001 GSVIVG01022005001 GSVIVG01013922001 GSVIVG01018852001 GSVIVG01016969001 GSVIVG01037292001 GSVIVG01038714001 GSVIVG01004584001 GSVIVG01032587001 GSVIVG01011970001 GSVIVG01026308001 GSVIVG01034344001 GSVIVG01028680001 GSVIVG01023575001 GSVIVG01015867001 GSVIVG01037765001
GSVIVG01031806001 GSVIVG01018351001 GSVIVG01021660001 GSVIVG01024036001 GSVIVG01026066001 GSVIVG01006448001 GSVIVG01007824001 GSVIVG01017013001 GSVIVG01035868001 GSVIVG01017998001 GSVIVG01013906001 GSVIVG01035853001 GSVIVG01007338001 GSVIVG01029003001 GSVIVG01030051001 GSVIVG01021470001 GSVIVG01024140001 GSVIVG01031877001 GSVIVG01031734001 GSVIVG01034757001 GSVIVG01015055001 GSVIVG01024793001 GSVIVG01017725001 GSVIVG01009198001 GSVIVG01023847001
GSVIVG01023283001 GSVIVG01029853001 GSVIVG01008042001 GSVIVG01032570001 GSVIVG01031662001 GSVIVG01010468001 GSVIVG01031170001 GSVIVG01033871001 GSVIVG01007927001 GSVIVG01027391001 GSVIVG01004076001 GSVIVG01020541001 GSVIVG01038505001 GSVIVG01036565001 GSVIVG01025234001 GSVIVG01013464001 GSVIVG01004854001 GSVIVG01027660001 GSVIVG01027402001 GSVIVG01009913001 GSVIVG01028391001 GSVIVG01021927001 GSVIVG01012146001 GSVIVG01008050001 GSVIVG01037377001
GSVIVG01033614001 GSVIVG01032908001 GSVIVG01037685001 GSVIVG01031231001 GSVIVG01022951001 GSVIVG01023017001 GSVIVG01027394001 GSVIVG01022435001 GSVIVG01012705001 GSVIVG01031134001 GSVIVG01022064001 GSVIVG01013238001 GSVIVG01008293001 GSVIVG01035312001 GSVIVG01001133001 GSVIVG01021341001 GSVIVG01015116001 GSVIVG01008560001 GSVIVG01026562001 GSVIVG01032940001 GSVIVG01024191001 GSVIVG01003789001 GSVIVG01024149001 GSVIVG01034018001 GSVIVG01019838001
GSVIVG01029942001 GSVIVG01021262001 GSVIVG01028103001 GSVIVG01017111001 GSVIVG01032507001 GSVIVG01008620001 GSVIVG01016203001 GSVIVG01031135001 GSVIVG01016240001 GSVIVG01014389001 GSVIVG01036420001 GSVIVG01034205001 GSVIVG01033268001 GSVIVG01038142001 GSVIVG01038125001 GSVIVG01021626001 GSVIVG01037706001 GSVIVG01019902001 GSVIVG01022313001 GSVIVG01017448001 GSVIVG01038546001 GSVIVG01010865001 GSVIVG01018284001 GSVIVG01032845001 GSVIVG01030075001
GSVIVG01024987001 GSVIVG01004096001 GSVIVG01020579001 GSVIVG01016755001 GSVIVG01002745001 GSVIVG01021275001 GSVIVG01020753001 GSVIVG01031118001 GSVIVG01037672001 GSVIVG01010973001 GSVIVG01003176001 GSVIVG01028095001 GSVIVG01004075001 GSVIVG01002262001 GSVIVG01018304001 GSVIVG01032085001 GSVIVG01037822001 GSVIVG01006512001 GSVIVG01029223001 GSVIVG01015430001 GSVIVG01024259001 GSVIVG01025050001 GSVIVG01021299001 GSVIVG01018017001 GSVIVG01002870001
GSVIVG01010197001 GSVIVG01010302001 GSVIVG01017726001 GSVIVG01027613001 GSVIVG01025862001 GSVIVG01012054001 GSVIVG01033693001 GSVIVG01025375001 GSVIVG01014437001 GSVIVG01011016001 GSVIVG01007712001 GSVIVG01014044001 GSVIVG01036457001 GSVIVG01015506001 GSVIVG01009135001 GSVIVG01003140001 GSVIVG01012869001 GSVIVG01026409001 GSVIVG01013769001 GSVIVG01037777001 GSVIVG01033537001 GSVIVG01032055001 GSVIVG01027489001 GSVIVG01007880001 GSVIVG01036333001
GSVIVG01017999001 GSVIVG01009825001 GSVIVG01018860001 GSVIVG01016695001 GSVIVG01014165001 GSVIVG01025297001 GSVIVG01026249001 GSVIVG01029065001 GSVIVG01019893001 GSVIVG01034402001 GSVIVG01018111001 GSVIVG01004849001 GSVIVG01032954001 GSVIVG01029908001 GSVIVG01022061001 GSVIVG01024292001 GSVIVG01032255001 GSVIVG01026573001 GSVIVG01032468001 GSVIVG01011084001 GSVIVG01022076001 GSVIVG01032909001 GSVIVG01007750001 GSVIVG01000046001 GSVIVG01011206001
GSVIVG01016696001 GSVIVG01003666001 GSVIVG01011631001 GSVIVG01009366001 GSVIVG01017645001 GSVIVG01020446001 GSVIVG01028826001 GSVIVG01023401001 GSVIVG01009714001 GSVIVG01035641001 GSVIVG01010591001 GSVIVG01015912001 GSVIVG01019049001 GSVIVG01017923001 GSVIVG01006351001 GSVIVG01033052001 GSVIVG01015573001 GSVIVG01010767001 GSVIVG01013638001 GSVIVG01037979001 GSVIVG01019113001 GSVIVG01017163001 GSVIVG01012463001 GSVIVG01009805001 GSVIVG01016173001
GSVIVG01025783001 GSVIVG01007882001 GSVIVG01031255001 GSVIVG01034723001 GSVIVG01024335001 GSVIVG01019425001 GSVIVG01037260001 GSVIVG01033267001 GSVIVG01015021001 GSVIVG01016817001 GSVIVG01029258001 GSVIVG01016955001 GSVIVG01037147001 GSVIVG01034359001 GSVIVG01017351001 GSVIVG01031805001 GSVIVG01029429001 GSVIVG01000969001 GSVIVG01011020001 GSVIVG01000186001 GSVIVG01030201001 GSVIVG01029962001 GSVIVG01015429001 GSVIVG01001089001 GSVIVG01008742001
GSVIVG01008235001 GSVIVG01035807001 GSVIVG01036083001 GSVIVG01025344001 GSVIVG01022900001 GSVIVG01011404001 GSVIVG01011175001 GSVIVG01010779001 GSVIVG01003562001 GSVIVG01031878001 GSVIVG01009180001 GSVIVG01020754001 GSVIVG01017384001 GSVIVG01009697001 GSVIVG01023018001 GSVIVG01012120001 GSVIVG01037473001 GSVIVG01003915001 GSVIVG01004077001 GSVIVG01017174001 GSVIVG01011664001 GSVIVG01032051001 GSVIVG01010995001 GSVIVG01008906001 GSVIVG01015301001
GSVIVG01019712001 GSVIVG01022677001 GSVIVG01019582001 GSVIVG01031635001 GSVIVG01031385001 GSVIVG01031992001 GSVIVG01035693001 GSVIVG01006278001 GSVIVG01017007001 GSVIVG01012776001 GSVIVG01003674001 GSVIVG01009098001 GSVIVG01008865001 GSVIVG01002959001 GSVIVG01007613001 GSVIVG01007149001 GSVIVG01006902001 GSVIVG01021019001 GSVIVG01019126001 GSVIVG01028842001 GSVIVG01033662001 GSVIVG01035659001 GSVIVG01008187001 GSVIVG01026921001 GSVIVG01036809001
GSVIVG01037437001 GSVIVG01035048001 GSVIVG01033837001 GSVIVG01034171001 GSVIVG01009528001 GSVIVG01036976001 GSVIVG01012938001 GSVIVG01027122001 GSVIVG01024470001 GSVIVG01028012001 GSVIVG01037210001 GSVIVG01011663001 GSVIVG01023724001 GSVIVG01028355001 GSVIVG01020366001 GSVIVG01035829001 GSVIVG01010923001 GSVIVG01013160001 GSVIVG01001639001 GSVIVG01017308001 GSVIVG01019130001 GSVIVG01017042001 GSVIVG01030569001 GSVIVG01008223001 GSVIVG01022515001
GSVIVG01031112001 GSVIVG01022673001 GSVIVG01034820001 GSVIVG01020351001 GSVIVG01011149001 GSVIVG01014689001 GSVIVG01015405001 GSVIVG01027835001 GSVIVG01023716001 GSVIVG01013302001 GSVIVG01028670001 GSVIVG01033259001 GSVIVG01009477001 GSVIVG01030486001 GSVIVG01035540001 GSVIVG01027606001 GSVIVG01019698001 GSVIVG01038746001 GSVIVG01005294001 GSVIVG01038339001 GSVIVG01032537001 GSVIVG01011661001 GSVIVG01021695001 GSVIVG01023271001 GSVIVG01021534001
GSVIVG01026561001 GSVIVG01018992001 GSVIVG01034361001 GSVIVG01036776001 GSVIVG01033414001 GSVIVG01028888001 GSVIVG01036119001 GSVIVG01031173001 GSVIVG01030943001 GSVIVG01009575001 GSVIVG01036237001 GSVIVG01023846001 GSVIVG01000227001 GSVIVG01032698001 GSVIVG01005168001 GSVIVG01033306001 GSVIVG01024584001 GSVIVG01003138001 GSVIVG01018913001 GSVIVG01032202001 GSVIVG01037070001 GSVIVG01009642001 GSVIVG01024827001

Regulon: GSVIVG01008644001 targets
